Complex: Predicted complex ANGPT1-ANGPT4-TBKBP1
Organism: Homo sapiens
Complex Portal accession: CPX-22178

Components:
TBKBP1 (TANK-binding kinase 1-binding protein 1, UniProt A7MCY6)
ANGPT1 (Angiopoietin-1, UniProt Q15389)
ANGPT4 (Angiopoietin-4, UniProt Q9Y264)

hu.MAP: huMAP3_14821.1
Evidence: machine learning method evidence used in automatic assertion (ECO:0008004)